MapMan bin: Protein homeostasis > proteolysis > metallopeptidase activities > aminopeptidase activities
Species: Chenopodium quinoa
Database: MapMan bin assignment (PLAZA 5.0)
Identifier: 19.4.5.6
Parent bin: Protein homeostasis > proteolysis > metallopeptidase activities
Child terms with annotated genes: Protein homeostasis > proteolysis > metallopeptidase activities > aminopeptidase activities > M24-class methionyl aminopeptidase (MAP1) (6); Protein homeostasis > proteolysis > metallopeptidase activities > aminopeptidase activities > M24-class methionyl aminopeptidase (MAP2) (2); Protein homeostasis > proteolysis > metallopeptidase activities > aminopeptidase activities > M17-class leucyl aminopeptidase (LAP) (4); Protein homeostasis > proteolysis > metallopeptidase activities > aminopeptidase activities > M18-class aspartyl aminopeptidase (DAP) (4); Protein homeostasis > proteolysis > metallopeptidase activities > aminopeptidase activities > M1-class neutral/aromatic-hydroxyl amino acid aminopeptidase (6); Protein homeostasis > proteolysis > metallopeptidase activities > aminopeptidase activities > M20-class IAA-amino acid hydrolase (12)

Protein homeostasis > proteolysis > metallopeptidase activities > aminopeptidase activities > M24-class methionyl aminopeptidase (MAP1) (6):
AUR62001945, AUR62003860, LOC110691263, LOC110714186, LOC110719975, LOC110721479

Protein homeostasis > proteolysis > metallopeptidase activities > aminopeptidase activities > M24-class methionyl aminopeptidase (MAP2) (2):
AUR62002514 LOC110738630

Protein homeostasis > proteolysis > metallopeptidase activities > aminopeptidase activities > M17-class leucyl aminopeptidase (LAP) (4):
- AUR62037736
- AUR62037737
- LOC110720807 (leucine aminopeptidase 1-like)
- LOC110720808 (leucine aminopeptidase 1-like)

Protein homeostasis > proteolysis > metallopeptidase activities > aminopeptidase activities > M18-class aspartyl aminopeptidase (DAP) (4):
- LOC110723257 (probable aspartyl aminopeptidase)
- AUR62037671
- AUR62029642
- AUR62025913

Protein homeostasis > proteolysis > metallopeptidase activities > aminopeptidase activities > M1-class neutral/aromatic-hydroxyl amino acid aminopeptidase (6):
- LOC110702409 (puromycin-sensitive aminopeptidase-like)
- LOC110706081 (leukotriene A-4 hydrolase homolog)
- LOC110705402 (aminopeptidase M1-like)
- LOC110728402 (aminopeptidase M1-like)
- LOC110683695 (leukotriene A-4 hydrolase homolog)
- AUR62010702

Protein homeostasis > proteolysis > metallopeptidase activities > aminopeptidase activities > M20-class IAA-amino acid hydrolase (12):
- AUR62019067
- AUR62022294
- AUR62028491
- AUR62028493
- AUR62028501
- AUR62028502
- LOC110699563 (IAA-amino acid hydrolase ILR1-like 4)
- LOC110724611 (IAA-amino acid hydrolase ILR1-like 6)
- LOC110730031 (IAA-amino acid hydrolase ILR1-like)
- LOC110730058 (IAA-amino acid hydrolase ILR1-like 3)
- LOC110737976 (IAA-amino acid hydrolase ILR1-like 5)
- LOC110740076 (IAA-amino acid hydrolase ILR1-like 5)
